One subsystem of EMBL GEMs Actinopolyspora mortivallis DSM 44261 HS 1, a genome-scale metabolic model of Actinopolyspora mortivallis DSM 44261 HS 1: 5 reactions and 4 genes.
The model file names no subsystems; reactions are grouped by the subsystem or pathway that their identifiers have in BiGG, VMH, KEGG or MetaCyc, so a group may be only a fragment of its pathway.

reaction | equation | compartment | EC | gene rule | PMID
Glyoxalate carboligase | 2 Glyoxylate + H+ → 2-Hydroxy-3-oxopropanoate + CO2 | cytosol | 4.1.1.47 | WP_084791997.1 | -
Glycerate kinase | ATP + (R)-Glycerate → 3-Phospho-D-glycerate + ADP + H+ | cytosol | 2.7.1.31 | WP_019852892.1 | -
Glycolate dehydrogenase (NAD) | Glyoxylate + H+ + NADH → Glycolate + NAD+ | cytosol | 1.1.1.79 | WP_019853654.1 or WP_019854172.1 | -
Glycolate dehydrogenase (NADP) | Glyoxylate + H+ + NADPH → Glycolate + NADP+ | cytosol | 1.1.1.79 | WP_019853654.1 | -
OXACOAL | ATP + CoA + Oxalate → AMP + Oxalyl-CoA + Diphosphate | cytosol | 6.2.1.8 | - | -

Subsystem: Glyoxylate Metabolism